UMP biosynthesis via de novo pathway in Candidatus Mikella endobia

Class: Pyrimidine metabolism. Proteins placed by automatic annotation (unreviewed entries).

Sub-pathway: (S)-dihydroorotate from bicarbonate
Step 1 of 3: carbamoyl-phosphate synthase (glutamine-hydrolyzing) (EC 6.3.5.5); glutaminase (EC 3.5.1.2). Genes: carA (PMARG_ME00195, A0A143WQP5)
  hydrogencarbonate + L-glutamine + 2 ATP + H2O = carbamoyl phosphate + L-glutamate + 2 ADP + phosphate + 2 H(+) [RHEA:18633]
  L-glutamine + H2O = L-glutamate + NH4(+) [RHEA:15889]
Step 1 of 3: carbamoyl-phosphate synthase (glutamine-hydrolyzing) (EC 6.3.5.5); carbamoyl-phosphate synthase (ammonia) (EC 6.3.4.16). Genes: carB (PMARG_ME00194, A0A143WQ07)
  hydrogencarbonate + L-glutamine + 2 ATP + H2O = carbamoyl phosphate + L-glutamate + 2 ADP + phosphate + 2 H(+) [RHEA:18633]
  hydrogencarbonate + NH4(+) + 2 ATP = carbamoyl phosphate + 2 ADP + phosphate + 2 H(+) [RHEA:18029]
